Cysteine and methionine metabolism in unclassified Ruminococcaceae (metagenomic species pangenome msp_1438)
Subsystem of Gut microbiome atlas model msp_1438, a genome-scale metabolic model of unclassified Ruminococcaceae (metagenomic species pangenome msp_1438). It holds 23 reactions.
The model file names no subsystems; reactions are grouped by the subsystem or pathway that their identifiers have in BiGG, VMH, KEGG or MetaCyc, so a group may be only a fragment of its pathway.

1. serine O-acetyltransferase, EC 2.3.1.30
   Acetyl-CoA + L-Serine → CoA + O-Acetyl-L-serine  (cytosol)

2. O3-Acetyl-L-serine acetate-lyase (adding hydrogen sulfide), EC 2.5.1.47, 2.5.1.65, 4.2.99.8
   H2S + O-Acetyl-L-serine → Acetate + H+ + L-Cysteine  (cytosol)

3. O-Acetyl-L-homoserine succinate-lyase (adding cysteine), EC 2.5.1.49, 4.2.99.9
   L-Cysteine + O-Acetyl-L-homoserine ⇌ Acetate + Cystathionine  (cytosol)

4. L-Cysteine L-homocysteine-lyase (deaminating), EC 4.1.99.1, 4.4.1.1, 4.4.1.8
   H2O + L-Cysteine → NH3 + Pyruvate + H2S  (cytosol)

5. L-Cystine Lysteine-lyase (deaminating), EC 4.4.1.1, 4.4.1.8
   H2O + L-Cystine ⇌ NH3 + Pyruvate + Thiocysteine  (cytosol)

6. O-Acetyl-L-homoserine acetate-lyase (adding methanethiol), EC 2.5.1.49, 4.2.99.8, 4.2.99.10
   H2S + O-Acetyl-L-homoserine → Acetate + H+ + Homocysteine  (cytosol)

7. S-Adenosyl-L-methionine:L-homocysteine S-methyltransferase, EC 2.1.1.10
   S-Adenosyl-L-methionine + Homocysteine → S-Adenosyl-homocysteine + L-Methionine + H+  (cytosol)

8. S-Adenosyl-L-homocysteine homocysteinylribohydrolase, EC 3.2.2.9
   H2O + S-Adenosyl-homocysteine ⇌ Adenine + S-Ribosylhomocysteine  (cytosol)

9. Methylthioadenosine methylthioribohydrolase, EC 3.2.2.16, 3.2.2.9
   H2O + 5-Methylthioadenosine ⇌ Adenine + 5-Methylthio-D-ribose  (cytosol)

10. ATP:L-methione S-adenosyltransferase, EC 2.5.1.6
   H2O + ATP + L-Methionine ⇌ Phosphate + PPi + S-Adenosyl-L-methionine  (cytosol)

11. S-Adenosyl-L-methionine:DNA (cytosine-5-)-methyltransferase, EC 2.1.1.37
   S-Adenosyl-L-methionine + DNA cytosine → S-Adenosyl-homocysteine + H+ + DNA 5-methylcytosine  (cytosol)

12. 5-Methyltetrahydrofolate:L-homocysteine S-methyltransferase, EC 2.1.1.13, 2.1.1.14
   5-Methyltetrahydrofolate + Homocysteine → L-Methionine + Tetrahydrofolate  (cytosol)

13. O-Succinyl-L-homoserine succinate-lyase (adding cysteine), EC 2.5.1.48, 4.2.99.9, 2.5.1.-
   H2S + O-Succinyl-L-homoserine → Succinate + H+ + Homocysteine  (cytosol)

14. L-Cysteine:oxygen oxidoreductase, EC 1.13.11.20
   O2 + L-Cysteine → H+ + 3-Sulfinoalanine  (cytosol)

15. L-Cysteine:2-oxoglutarate aminotransferase, EC 2.6.1.3, 2.6.1.1
   2-Oxoglutarate + L-Cysteine ⇌ L-Glutamate + Mercaptopyruvate  (cytosol)

16. L-Cysteate:2-oxoglutarate aminotransferase, EC 2.6.1.1
   2-Oxoglutarate + L-Cysteate ⇌ L-Glutamate + 3-Sulfopyruvate  (cytosol)

17. 3-Sulfino-L-alanine:2-oxoglutarate aminotransferase, EC 2.6.1.1
   L-Glutamate + 3-Sulfinopyruvate → 2-Oxoglutarate + 3-Sulfinoalanine  (cytosol)

18. (R)-2-hydroxyacid:NAD+ oxidoreductase, EC 1.1.1.272
   NADH + H+ + 3-Sulfopyruvate → NAD + (2R)-3-Sulfolactate  (cytosol)

19. Acetyl-CoA:L-homoserine O-acetyltransferase, EC 2.3.1.31
   Acetyl-CoA + L-Homoserine → CoA + O-Acetyl-L-homoserine  (cytosol)

20. O-Acetyl-L-homoserine acetate-lyase (adding methanethiol), EC 2.5.1.49
   H2S2O3 + O-Acetyl-L-homoserine + trdrd → Acetate + Sulfite + Homocysteine + trdox  (cytosol)

21. Succinyl-CoA:L-homoserine O-succinyltransferase, EC 2.3.1.46
   Succinyl-CoA + L-Homoserine → CoA + O-Succinyl-L-homoserine  (cytosol)

22. O-Succinyl-L-homoserine succinate-lyase (adding cysteine), EC 2.5.1.48, 4.2.99.9
   H2O + O-Succinyl-L-homoserine → NH3 + Succinate + H+ + 2-Oxobutyrate  (cytosol)

23. L-cysteate bisulfite-lyase (deaminating), EC 4.4.1.25
   H2O + L-Cysteate → NH3 + Pyruvate + Sulfite  (cytosol)